A KEGG organism pathway
Organism: Coprobacter secundus subsp. similis (Prokaryotes > Bacteria > Bacteroidota > Coprobacter)
Projected from a reference pathway through KEGG orthologs, so not all of it need apply to this organism.

[Genes]
  Cop2CBH44_29400: colanic acid biosynthesis acetyltransferase WcaF [K03818; EC 2.3.1.-]
  Cop2CBH44_29570: undecaprenyl-phosphate alpha-N-acetylglucosaminyl 1-phosphate transferase [K02851; EC 2.7.8.33, 2.7.8.35]
  Cop2CBH44_22570: serine acetyltransferase [K00640; EC 2.3.1.30]
  Cop2CBH44_15950: O-acetyltransferase [K13664; EC 2.3.1.-]

Name of this pathway: Exopolysaccharide biosynthesis - Coprobacter secundus subsp. similis
KEGG pathway copr00543
Class: Metabolism > Glycan biosynthesis and metabolism
